Protein homeostasis > ubiquitin-proteasome system > ubiquitin-fold protein conjugation > Cullin-based ubiquitylation complexes > CUL4-DDB1 E3 ubiquitin ligase complexes > substrate adaptor activities > COP1-SPA substrate adaptor subcomplex
Punica granatum, MapMan bin assignment (PLAZA 5.0)

Identifier: 19.2.2.8.3.4.4
Parent bin: Protein homeostasis > ubiquitin-proteasome system > ubiquitin-fold protein conjugation > Cullin-based ubiquitylation complexes > CUL4-DDB1 E3 ubiquitin ligase complexes > substrate adaptor activities
Child terms with annotated genes: Protein homeostasis > ubiquitin-proteasome system > ubiquitin-fold protein conjugation > Cullin-based ubiquitylation complexes > CUL4-DDB1 E3 ubiquitin ligase complexes > substrate adaptor activities > COP1-SPA substrate adaptor subcomplex > component COP1 (1); Protein homeostasis > ubiquitin-proteasome system > ubiquitin-fold protein conjugation > Cullin-based ubiquitylation complexes > CUL4-DDB1 E3 ubiquitin ligase complexes > substrate adaptor activities > COP1-SPA substrate adaptor subcomplex > regulator component SPA (3)

Protein homeostasis > ubiquitin-proteasome system > ubiquitin-fold protein conjugation > Cullin-based ubiquitylation complexes > CUL4-DDB1 E3 ubiquitin ligase complexes > substrate adaptor activities > COP1-SPA substrate adaptor subcomplex > component COP1 (1):
PGR142G3017

Protein homeostasis > ubiquitin-proteasome system > ubiquitin-fold protein conjugation > Cullin-based ubiquitylation complexes > CUL4-DDB1 E3 ubiquitin ligase complexes > substrate adaptor activities > COP1-SPA substrate adaptor subcomplex > regulator component SPA (3):
- PGR031G2212
- PGR083G0059
- PGR031G1852
